Target: A0A8I5ZNK7
Organism: Rattus norvegicus (translated from human by orthology)
Evidence: text mining, prediction, high-throughput screens or automatic expansion of pathway diagrams; not curated as such by hand
Identifier: A0A8I5ZNK7

Text-mined or predicted regulation:
1. Transcription factors without a cited paper, each regulates transcription of A0A8I5ZNK7: A0A8I5ZMQ8, E2f4, Egr1, Ets1, Fos, Foxa1, Prdm14, Tal1, Tfap2c [PAZAR, DoRothEA confidence D]